Organism: Sulfuritalea hydrogenivorans sk43H. Proteins placed by automatic annotation (unreviewed entries).

Sub-pathway: L-cysteine from L-serine
Step 1 of 2: serine O-acetyltransferase (EC 2.3.1.30). Genes: SUTH_01601 (W0SDV6)
  L-serine + acetyl-CoA = O-acetyl-L-serine + CoA [RHEA:24560]
Step 2 of 2: cysteine synthase (EC 2.5.1.47). Genes: SUTH_01555 (W0SE88), cysM (SUTH_01980, W0SFN4)
  O-acetyl-L-serine + hydrogen sulfide = L-cysteine + acetate [RHEA:14829]

Pathway: L-cysteine biosynthesis (amino-acid biosynthesis) in Sulfuritalea hydrogenivorans sk43H.
